MapMan bin: Phytohormone action > jasmonic acid > biosynthesis
Species: Zea mays
Database: MapMan bin assignment (PLAZA 5.0)
Identifier: 11.7.1
Parent bin: Phytohormone action > jasmonic acid
Child terms with annotated genes: Phytohormone action > jasmonic acid > biosynthesis > 13-lipoxygenase (LOX) (5); Phytohormone action > jasmonic acid > biosynthesis > allene oxidase synthase (AOS) (5); Phytohormone action > jasmonic acid > biosynthesis > allene oxidase cyclase (AOC) (2); Phytohormone action > jasmonic acid > biosynthesis > oxophytodienoate export protein (JASSY) (1); Phytohormone action > jasmonic acid > biosynthesis > oxophytodienoate reductase (OPR3) (2); Phytohormone action > jasmonic acid > biosynthesis > OPC-8:CoA synthetase (ACS) (1); Phytohormone action > jasmonic acid > biosynthesis > OPC-8:CoA oxidase (ACX1) (2); Phytohormone action > jasmonic acid > biosynthesis > acyl-CoA thioesterase (ACH) (1)

Phytohormone action > jasmonic acid > biosynthesis > 13-lipoxygenase (LOX) (5):
LOC103642039, lox10, lox7, lox9, ts1

Phytohormone action > jasmonic acid > biosynthesis > allene oxidase synthase (AOS) (5):
- LOC103625850 (allene oxide synthase 1, chloroplastic)
- aos3 (allene-oxide synthase3)
- LOC103654805 (allene oxide synthase 3)
- aos2 (allene-oxide synthase2)
- aos4 (allene-oxide synthase4)

Phytohormone action > jasmonic acid > biosynthesis > allene oxidase cyclase (AOC) (2):
- aoc1 (allene-oxide cyclase1)
- aoc2 (allene-oxide cyclase2)

Phytohormone action > jasmonic acid > biosynthesis > oxophytodienoate export protein (JASSY) (1):
- LOC109944048 (uncharacterized LOC109944048)

Phytohormone action > jasmonic acid > biosynthesis > oxophytodienoate reductase (OPR3) (2):
opr8, opr7

Phytohormone action > jasmonic acid > biosynthesis > OPC-8:CoA synthetase (ACS) (1):
LOC100274307

Phytohormone action > jasmonic acid > biosynthesis > OPC-8:CoA oxidase (ACX1) (2):
LOC100191469 LOC100382424

Phytohormone action > jasmonic acid > biosynthesis > acyl-CoA thioesterase (ACH) (1):
LOC100273486
